Organism: Solanum tuberosum. PlantSEED functional roles with their genes and reactions; genes were assigned by protein similarity to curated Arabidopsis enzymes.

Pyridoxal reductase (EC 1.1.1.65)
  genes: PGSC0003DMP400032250
  NADP + Pyridoxol <=> NADPH + H+ + Pyridoxal
Pyridoxamine 5'-phosphate oxidase (EC 1.4.3.5)
  genes: PGSC0003DMP400042544, PGSC0003DMP400042546
  O2 + Pyridoxine phosphate => Pyridoxal phosphate + H2O2
  H2O + O2 + Pyridoxamine phosphate => NH3 + Pyridoxal phosphate + H2O2
Pyridoxine biosynthesis glutamine amidotransferase, glutaminase subunit (EC 2.4.2.-)
  genes: PGSC0003DMP400014185
  L-Glutamine + ribose-5-phosphate + Glyceraldehyde3-phosphate => 3 H2O + Phosphate + Pyridoxal phosphate + L-Glutamate + H+
Pyridoxine biosynthesis glutamine amidotransferase, synthase subunit (EC 2.4.2.-)
  genes: PGSC0003DMP400052839
  L-Glutamine + ribose-5-phosphate + Glyceraldehyde3-phosphate => 3 H2O + Phosphate + Pyridoxal phosphate + L-Glutamate + H+

PlantSEED subsystem: Pyridoxine (vitamin B6) biosynthesis.
Class: Cofactors
MetaCyc pathways covered: pyridoxal 5'-phosphate salvage I; pyridoxal 5'-phosphate biosynthesis II